AGORA2 Lactobacillus crispatus FB077 07: Alanine and aspartate metabolism
Organism: Lactobacillus crispatus FB077 07
8 reactions and 9 genes.
Reactions are grouped by the subsystem they have in other AGORA2 strains.

1. Alanine Racemase (ALAR), EC 5.1.1.1
   L-alanine <=> D-alanine  (cytoplasm)
   Genes: 883092.3.200.peg
   Rhea 20252; KEGG R00401; MetaNetX MNXR95693

2. D-alanine--D-alanine ligase (EC 6.3.2.4) (ALAALA)
   2 D-alanine + ATP => ADP + D-Alanyl-D-alanine + proton + hydrogenphosphate  (cytoplasm)
   MetaNetX MNXR614

3. Argininosuccinate Lyase (ARGSL), EC 4.3.2.1
   N(omega)-(L-Arginino)succinate <=> L-arginine + Fumarate  (cytoplasm)
   Genes: 883092.3.2004_25.peg
   Rhea 24023; KEGG R01086; MetaNetX MNXR95948

4. N-Acetyl-L-Aspartate Amidohydrolase (NACASPAH), EC 3.5.1.15
   N-acetyl-L-aspartate(2-) + Water => Acetate + L-aspartate  (cytoplasm)
   Genes: HMPREF9249_RS07860
   MetaNetX MNXR101806

5. Asparagine Synthase (Glutamine-Hydrolysing) (ASNS1), EC 6.3.5.4
   L-aspartate + ATP + L-glutamine + Water => AMP + L-asparagine + L-glutamate + proton + Diphosphate  (cytoplasm)
   Genes: 883092.3.86_11.peg
   Rhea 12231; KEGG R00578; MetaNetX MNXR96059

6. L-Asparagine Amidohydrolase / Cyanoamino Acid Metabolism / Nitrogen Metabolism Ec:3.5.1.1 Ec:3.5.1.38 (r0127)
   L-asparagine + Water => L-aspartate + Ammonium  (cytoplasm)
   Genes: 883092.3.181_15.peg or 883092.3.182_15.peg or 883092.3.2523_15.peg
   MetaNetX MNXR81754

7. asparagine synthetase (ASNS2), EC 6.3.1.1
   L-aspartate + ATP + Ammonium => AMP + L-asparagine + proton + Diphosphate  (cytoplasm)
   Genes: 883092.3.2008.peg
   MetaNetX MNXR81756

8. Aspartate Transaminase (ASPTA), EC 2.6.1.1
   2-Oxoglutarate + L-aspartate <=> L-glutamate + Oxaloacetate  (cytoplasm)
   Genes: 883092.3.1070.peg
   Rhea 21827; KEGG R00355; MetaNetX MNXR96079